Organism: Ananas comosus
Source: MapMan bin assignment (PLAZA 5.0)

Genes assigned to this bin (2):
- Aco014394
- LOC109719879 (protein ULTRAPETALA 2)

MapMan bin: RNA biosynthesis > transcriptional regulation > transcription factor (ULT)
Identifier: 15.5.42
Parent bin: RNA biosynthesis > transcriptional regulation
